Organism: Clostridium grantii DSM 8605. Proteins placed by automatic annotation (unreviewed entries).

Sub-pathway: UDP-alpha-D-glucuronate from UDP-alpha-D-glucose
Step 1 of 1: UDP-glucose 6-dehydrogenase (EC 1.1.1.22). Genes: SAMN02745207_01259 (A0A1M5T8N6)
  UDP-alpha-D-glucose + 2 NAD(+) + H2O = UDP-alpha-D-glucuronate + 2 NADH + 3 H(+) [RHEA:23596]

Pathway: UDP-alpha-D-glucuronate biosynthesis (nucleotide-sugar biosynthesis) in Clostridium grantii DSM 8605.
